Organism: Paenibacillus oryzisoli. Proteins placed by automatic annotation (unreviewed entries).

Other members. Genes: A8708_18295 (A0A198AH12)

Pathway: alginate biosynthesis (glycan biosynthesis) in Paenibacillus oryzisoli.
